Organism: Oceanisphaera arctica. Proteins placed by automatic annotation (unreviewed entries).

Sub-pathway: L-cysteine from L-serine
Step 1 of 2: serine O-acetyltransferase (EC 2.3.1.30). Genes: UN63_11830 (A0A2P5TKK1)
  L-serine + acetyl-CoA = O-acetyl-L-serine + CoA [RHEA:24560]
Step 2 of 2: cysteine synthase (EC 2.5.1.47). Genes: UN63_12840 (A0A2P5TJZ5), UN63_08190 (A0A2P5TML2)
  O-acetyl-L-serine + hydrogen sulfide = L-cysteine + acetate [RHEA:14829]

Pathway: L-cysteine biosynthesis (amino-acid biosynthesis) in Oceanisphaera arctica.
